EMBL GEMs Marinobacter segnicrescens CGMCC 1 6489: Fatty Acid Degradation
Organism: Marinobacter segnicrescens CGMCC 1 6489
3 reactions and 8 genes.
The model file names no subsystems; reactions are grouped by the subsystem or pathway that their identifiers have in BiGG, VMH, KEGG or MetaCyc, so a group may be only a fragment of its pathway.

1. Acyl-CoA dehydrogenase (butanoyl-CoA) (ACOAD1), EC 1.3.99.2
   Crotonoyl-CoA + H+ + Nicotinamide adenine dinucleotide - reduced -> Butanoyl-CoA + Nicotinamide adenine dinucleotide  (cytosol)
   Genes: WP_091848955.1 or WP_091855213.1

2. Acyl-CoA dehydrogenase (hexanoyl-CoA) (ACOAD2), EC 1.3.1.44
   H+ + Trans-Hex-2-enoyl-CoA + Nicotinamide adenine dinucleotide - reduced -> Hexanoyl-CoA (n-C6:0CoA) + Nicotinamide adenine dinucleotide  (cytosol)
   Genes: WP_091852155.1 or WP_091853107.1 or WP_091855213.1

3. Fatty acid  CoA ligase  tetradecanoate (FACOAL140)
   ATP + Coenzyme A + Tetradecanoate (n-C14:0) -> AMP + Diphosphate + Tetradecanoyl-CoA (n-C14:0CoA)  (cytosol)
   Genes: WP_091848854.1 or WP_091848932.1 or WP_091849702.1 or WP_091855210.1